Gluconeogenesis in Lysobacter enzymogenes

Class: Carbohydrate biosynthesis. Proteins placed by automatic annotation (unreviewed entries).

Member: phosphoenolpyruvate carboxykinase (GTP) (EC 4.1.1.32). Genes: pckA (GLE_1099, A0A0S2DD31)
  oxaloacetate + GTP = phosphoenolpyruvate + GDP + CO2 [RHEA:10388]
Member: pyruvate, water dikinase (EC 2.7.9.2). Genes: ppsA (GLE_2877, A0A0S2DIE6), D9T17_16435 (A0A188XLR8)
  pyruvate + ATP + H2O = phosphoenolpyruvate + AMP + phosphate + 2 H(+) [RHEA:11364]
Member: glucose-6-phosphate isomerase (EC 5.3.1.9). Genes: pgi (GLE_3172, A0A0S2DIP2)
  alpha-D-glucose 6-phosphate = beta-D-fructose 6-phosphate [RHEA:11816]
Member: triose-phosphate isomerase (EC 5.3.1.1). Genes: tpiA (GLE_2157, A0A0S2DGD1), tpiA (D9T17_13250, A0A188XMQ6)
  D-glyceraldehyde 3-phosphate = dihydroxyacetone phosphate [RHEA:18585]
